N(7)-methylguanine-tRNA biosynthesis in Roseovarius mucosus

Class: tRNA modification. Proteins placed by automatic annotation (unreviewed entries).

Member: tRNA (guanine(46)-N(7))-methyltransferase (EC 2.1.1.33). Genes: trmB (ROSMUCSMR3_00925, A0A1V0RLE9)
  guanosine(46) in tRNA + S-adenosyl-L-methionine = N(7)-methylguanosine(46) in tRNA + S-adenosyl-L-homocysteine [RHEA:42708]
